A KEGG organism pathway
Organism: Mycoplasma cottewii (Prokaryotes > Bacteria > Mycoplasmatota > Mycoplasma)
The steps and any description are KEGG's general ones. This genome's genes are matched to them by orthology.

[Genes]
* eno (NX779_02795): phosphopyruvate hydratase [K01689; EC 4.2.1.11]
* rnr (NX779_02720): ribonuclease R [K12573; EC 3.1.13.1]
* rny (NX779_02130): ribonuclease Y [K18682; EC 3.1.-.-]
* NX779_02495: ribonuclease J [K12574; EC 3.1.-.-]
* NX779_02890: ribonuclease J [K12574; EC 3.1.-.-]
* pfkA (NX779_01010): 6-phosphofructokinase [K00850; EC 2.7.1.11]
* dnaK (NX779_01680): molecular chaperone DnaK [K04043]

The pathway described above: RNA degradation - Mycoplasma cottewii
KEGG pathway mcot03018
Class: Genetic Information Processing > Folding, sorting and degradation

The correct processing, quality control and turnover of cellular RNA molecules are critical to many aspects in the expression of genetic information. In eukaryotes, two major pathways of mRNA decay exist and both pathways are initiated by poly(A) shortening of the mRNA. In the 5' to 3' pathway, this is followed by decapping which then permits the 5' to 3' exonucleolytic degradation of transcripts. In the 3' to 5' pathway, the exosome, a large multisubunit complex, plays a key role. The exosome exists in archaeal cells, too. In bacteria, endoribonuclease E, a key enzyme involved in RNA decay and processing, organizes a protein complex called degradosome. RNase E or R interacts with the phosphate-dependent exoribonuclease polynucleotide phosphorylase, DEAD-box helicases, and additional factors in the RNA-degrading complex.
